Heme O biosynthesis in Neorhizobium lilium

Class: Porphyrin-containing compound metabolism. Proteins placed by automatic annotation (unreviewed entries).

Sub-pathway: heme O from protoheme
Step 1 of 1: heme o synthase (EC 2.5.1.141). Genes: ctaB (EPK99_16375, A0A3S3RIT8)
  heme b + (2E,6E)-farnesyl diphosphate + H2O = Fe(II)-heme o + diphosphate [RHEA:28070]
